One subsystem of 2683196.3 (emmamglass/ProbioticsAndWomensHealth), a genome-scale metabolic model of Pigmentibacter ruber: 7 reactions and 6 genes.
The model file names no subsystems; reactions are grouped by the subsystem or pathway that their identifiers have in BiGG, VMH, KEGG or MetaCyc, so a group may be only a fragment of its pathway.
Gene identifiers with a prefix, such as sbf:JCM31447_23920, appear to be sequence matches in KEGG and can belong to other species.

reaction | equation | compartment | EC | gene rule | PMID
ATP:propanoate phosphotransferase | Propionate + ATP <=> Propionyl phosphate + ADP | cytosol | 2.7.2.1, 2.7.2.15 | sbf:JCM31447_23920 | -
PTAALT-RXN | Phosphate + Propionyl-CoA <=> CoA + Propionyl phosphate | cytosol | 2.3.1.-, 2.3.1.222, 2.3.1.8 | bpo:BP951000_2183 | -
1-Aminocyclopropane-1-Carboxylate Deaminase | 1-Aminocyclopropane-1-carboxylate + H2O <=> 2-Oxobutyrate + NH3 | cytosol | 3.5.99.7, 4.1.99.4- | pnl:PNK_0751 | -
Glycerone-Phosphate Phosphate-Lyase (Methylglyoxal-Forming) | Glycerone-phosphate => Phosphate + 2-Oxopropanal | cytosol | 4.2.3.3 | sbf:JCM31447_00430 | -
R02528 | NADPH + H+ + 2-Oxopropanal <=> Acetol + NADP | cytosol | 1.1.1.- | sbf:JCM31447_29760 | -
ATP:propanoate adenyltransferase | ATP + Propionate => Propionyladenylate + PPi | cytosol | 6.2.1.1, 6.2.1.17 | sbf:JCM31447_05040 | -
Propionyladenylate:Coa Propionyltransferase | CoA + Propionyladenylate <=> AMP + H+ + Propionyl-CoA | cytosol | 6.2.1.1, 6.2.1.17 | sbf:JCM31447_05040 | -

Subsystem: Propanoate metabolism